A KEGG organism pathway
Organism: Mycolicibacterium aubagnense (Prokaryotes > Bacteria > Actinomycetota > Mycolicibacterium)
Genes are placed on KEGG's reference pathway by orthology. The organism may not use every step.
Only part of this genome's gene assignments is listed here.

[Genes]
  ppiA (MAUB_33900): peptidyl-prolyl cis-trans isomerase [K03767; EC 5.2.1.8]
  MAUB_44890: serine protease Do [K04771; EC 3.4.21.107]

The pathway described above: Cationic antimicrobial peptide (CAMP) resistance - Mycolicibacterium aubagnense
KEGG pathway maub01503
Class: Human Diseases > Drug resistance: antimicrobial
